Organism: Salvia bowleyana
Source: MapMan bin assignment (PLAZA 5.0)

Genes assigned to this bin (1):
- SalBow3G2401

MapMan bin: RNA processing > RNA surveillance > mRNA deadenylation-dependent decay > mRNA decapping complex > hydrolase component DCP2
Identifier: 16.4.2.2.2
Parent bin: RNA processing > RNA surveillance > mRNA deadenylation-dependent decay > mRNA decapping complex
